Organism: Litorilituus lipolyticus. Proteins placed by automatic annotation (unreviewed entries).

Sub-pathway: lipid IV(A) from (3R)-3-hydroxytetradecanoyl-[acyl-carrier-protein] and UDP-N-acetyl-alpha-D-glucosamine
Step 1 of 6: acyl-[acyl-carrier-protein]--UDP-N-acetylglucosamine O-acyltransferase (EC 2.3.1.129). Genes: lpxA (EPA86_12075, A0A502KW30)
  a (3R)-hydroxyacyl-[ACP] + UDP-N-acetyl-alpha-D-glucosamine = a UDP-3-O-[(3R)-3-hydroxyacyl]-N-acetyl-alpha-D-glucosamine + holo-[ACP] [RHEA:67812]
Step 2 of 6: UDP-3-O-acyl-N-acetylglucosamine deacetylase (EC 3.5.1.108). Genes: lpxC (EPA86_16900, A0A502KPZ6)
  a UDP-3-O-[(3R)-3-hydroxyacyl]-N-acetyl-alpha-D-glucosamine + H2O = a UDP-3-O-[(3R)-3-hydroxyacyl]-alpha-D-glucosamine + acetate [RHEA:67816]
Step 4 of 6: UDP-2,3-diacylglucosamine diphosphatase (EC 3.6.1.54). Genes: lpxH (EPA86_00225, A0A502L5K2)
  UDP-2-N,3-O-bis[(3R)-3-hydroxytetradecanoyl]-alpha-D-glucosamine + H2O = 2-N,3-O-bis[(3R)-3-hydroxytetradecanoyl]-alpha-D-glucosaminyl 1-phosphate + UMP + 2 H(+) [RHEA:25213]
Step 6 of 6: tetraacyldisaccharide 4'-kinase (EC 2.7.1.130). Genes: lpxK (EPA86_13065, A0A502KVL6)
  a lipid A disaccharide + ATP = a lipid IVA + ADP + H(+) [RHEA:67840]

Pathway: lipid IV(A) biosynthesis (glycolipid biosynthesis) in Litorilituus lipolyticus.
